23S rRNA modification in Ignavigranum ruoffiae CPL 242382-20

Genome GCF_023195815.2 (Bacilli); 8 of 12 orthologous groups present.

- RlmH, 23S rRNA pseudoU1915 N3-methylase RlmH (COG1576; EC 2.1.1.177): M0R79_RS08290 (WP_248417101.1, 159 aa)
  pseudouridine(1915) in 23S rRNA + S-adenosyl-L-methionine = N(3)-methylpseudouridine(1915) in 23S rRNA + S-adenosyl-L-homocysteine + H(+)
- RlmK, 23S rRNA G2069 N7-methylase RlmK or C1962 C5-methylase RlmI (COG1092; EC 2.1.1.264): M0R79_RS06555 (WP_259560390.1, 392 aa)
  guanosine(2069) in 23S rRNA + S-adenosyl-L-methionine = N(2)-methylguanosine(2069) in 23S rRNA + S-adenosyl-L-homocysteine + H(+)
- RlmL, 23S rRNA G2445 N2-methylase RlmL (COG0116; EC 2.1.1.173): M0R79_RS03795 (WP_092570191.1, 374 aa)
  guanosine(2445) in 23S rRNA + S-adenosyl-L-methionine = N(2)-methylguanosine(2445) in 23S rRNA + S-adenosyl-L-homocysteine + H(+)
- RlmN, 23S rRNA A2503 and tRNA A37 adenine C2-methylase RlmN (COG0820; EC 2.1.1.192): M0R79_RS01925 (WP_248416643.1, 377 aa)
  (1) adenosine(2503) in 23S rRNA + 2 reduced [2Fe-2S]-[ferredoxin] + 2 S-adenosyl-L-methionine = 2-methyladenosine(2503) in 23S rRNA + 5'-deoxyadenosine + L-methionine + 2 oxidized [2Fe-2S]-[ferredoxin] + S-adenosyl-L-homocysteine. (2) adenosine(37) in tRNA + 2 reduced [2Fe-2S]-[ferredoxin] + 2 S-adenosyl-L-methionine = 2-methyladenosine(37) in tRNA + 5'-deoxyadenosine + L-methionine + 2 oxidized [2Fe-2S]-[ferredoxin] + S-adenosyl-L-homocysteine
- RlhA, 23S rRNA C2501 and tRNA U34 5'-hydroxylation protein RlhA/YrrN/YrrO (COG0826): M0R79_RS02575 (WP_248416552.1, 306 aa), M0R79_RS02580 (WP_248416551.1, 413 aa)
- RluA, 23S rRNA- or tRNA-specific pseudouridine synthase RluA (COG0564; EC 5.4.99.28;EC 5.4.99.29): M0R79_RS02850 (WP_248416510.1, 300 aa), M0R79_RS04440 (WP_248416215.1, 313 aa), M0R79_RS07655 (WP_248415763.1, 226 aa)
  uridine(32) in tRNA = pseudouridine(32) in tRNA; uridine(746) in 23S rRNA = pseudouridine(746) in 23S rRNA
- MrnC, 23S rRNA maturation mini-RNase III (COG1939; EC 3.1.26.-): M0R79_RS00105 (WP_248416943.1, 129 aa)
- YhaM, 23S rRNA maturation 3'-5' exoribonuclease YhaM (COG3481): M0R79_RS06080 (WP_248415999.1, 314 aa)
Not found in this genome: RlmE (COG0293), RlmF (COG3129), RlmJ (COG2961), RlmM (COG2933)
